# Streptomycin biosynthesis - Croceicoccus naphthovorans
KEGG pathway cna00521
Organism: Croceicoccus naphthovorans (Prokaryotes > Bacteria > Alphaproteobacteria > Croceicoccus)
Derived from the reference map by orthology, which does not show that the pathway is active here.
Only part of this genome's gene assignments is listed here.
Class: Metabolism > Biosynthesis of other secondary metabolites

Streptomycin is an aminocyclitol-aminoglycoside antibiotic produced by Streptomyces griseus. Streptomycin consists of aminocyclitol (streptidine), 6-deoxyhexose (streptose), and N-methyl-L-glucosamine moieties, which are formed by independent biosynthetic pathways. All of the moieties are derived from D-glucose. The streptidine moiety is synthesized via myo-inositol, which is then oxidized at C-1 and transaminated to give scyllo-inosamine. After phosphorylation, the compound is transamidinated by arginine. The same procedure is repeated at the C-3 position. The streptose moiety is made from D-glucose via a dTDP-glucose pathway. The exact biosynthetic route for the N-methyl-L-glucosamine moiety is unknown, though the biosynthetic gene cluster have been proposed.

dTDP-L-Rha biosynthesis, Glc-1P => dTDP-L-Rha (module M00793, complete in this genome)
1. D-Glucose 1-phosphate => dTDP-glucose. dTTP + D-Glucose 1-phosphate <=> Diphosphate + dTDP-glucose (R02328, EC 2.7.7.24). Catalysed by glucose-1-phosphate thymidylyltransferase: AB433_09515.
2. dTDP-glucose => dTDP-4-oxo-6-deoxy-D-glucose. dTDP-glucose <=> dTDP-4-oxo-6-deoxy-D-glucose + H2O (R06513, EC 4.2.1.46). Catalysed by dTDP-glucose 4,6-dehydratase: AB433_09500.
3. dTDP-4-oxo-6-deoxy-D-glucose <=> dTDP-4-dehydro-beta-L-rhamnose (R06514, EC 5.1.3.13). Catalysed by dTDP-4-dehydrorhamnose 3,5-epimerase: AB433_09510.
4. dTDP-4-dehydro-beta-L-rhamnose => dTDP-L-rhamnose. dTDP-L-rhamnose + NADP+ <=> dTDP-4-dehydro-beta-L-rhamnose + NADPH + H+ (R02777, EC 1.1.1.133). Catalysed by dTDP-4-dehydrorhamnose reductase: AB433_09505.

Further reactions
* D-Glucose 1-phosphate <=> D-Glucose 6-phosphate (R08639, EC 5.4.2.2). Catalysed by phosphoglucomutase: AB433_14930.
* 1D-myo-Inositol 3-phosphate => myo-Inositol. 1D-myo-Inositol 3-phosphate + H2O <=> myo-Inositol + Orthophosphate (R01187, EC 3.1.3.25). Catalysed by myo-inositol-1(or 4)-monophosphatase: AB433_01410, AB433_06660.
* D-Glucose => D-Glucose 6-phosphate. ATP + D-Glucose <=> ADP + D-Glucose 6-phosphate (R00299, EC 2.7.1.2). Catalysed by glucokinase: AB433_05545.

Modules complete in this genome
* dTDP-L-Rha biosynthesis, Glc-1P => dTDP-L-Rha (M00793)
